thiamine diphosphate biosynthesis I (E. coli) in Minicystis rosea
Subsystem of Minicystis-rosea (paromita98/RECONSTRUCTION-OF-GENOME-SCALE-METABOLIC-MODEL), a genome-scale metabolic model of Minicystis rosea. It holds 3 reactions.

reaction | equation | compartment | EC | gene rule | PMID
rxn02305_c0: 2-methyl-4-amino-5-hydroxymethylpyrimidine-diphosphate:4-methyl-5-(2-phosphoethyl)-thiazole 2-methyl-4-aminopyridine-5-methenyltransferase | 4-Methyl-5--2-phosphoethyl-thiazole + 4-Amino-2-methyl-5-diphosphomethylpyrimidine => PPi + Thiamine phosphate | cytosol | 2.5.1.3 | - | -
rxn00438_c0: ATP:thiamin-phosphate phosphotransferase | H+ + ATP + Thiamine phosphate => TPP + ADP | cytosol | 2.7.4.16 | - | -
rxn23042_c0: thiamine-phosphate diphosphorylase | H+ + 4-Amino-2-methyl-5-diphosphomethylpyrimidine + 2-(2-Carboxy-4-methylthiazol-5-yl)ethyl phosphate => CO2 + PPi + Thiamine phosphate | cytosol | 2.5.1.3 | - | -